Virion - Ebolavirus, Lyssavirus and Morbillivirus - Ceratina calcarata (carpenter bee)
KEGG pathway ccal03265
Organism: Ceratina calcarata (carpenter bee) (Eukaryotes > Animals > Insects > Hymenoptera)
Derived from the reference map by orthology, which does not show that the pathway is active here.
Class: Genetic Information Processing > Information processing in viruses

Genes
- 108622517: NPC intracellular cholesterol transporter 1-like [K12385]
- Npc1a (108624899): NPC intracellular cholesterol transporter 1 isoform X1 [K12385]
- 108626845: patched domain-containing protein 3-like [K12385]
- 108631081: NPC intracellular cholesterol transporter 1 homolog 1b-like isoform X1 [K12385]
- Fas2 (108624398): fasciclin-2 isoform X3 [K06491]
